Fatty acid biosynthesis in Atlanticothrix silvestris CENA357

Class: Lipid metabolism. Proteins placed by automatic annotation (unreviewed entries).

Member: beta-ketoacyl-[acyl-carrier-protein] synthase III (EC 2.3.1.180); branched-chain beta-ketoacyl-[acyl-carrier-protein] synthase (EC 2.3.1.300). Genes: fabH (I8751_07835, A0A8J7HAM1), fabH (I8751_18450, A0A8J7HFV8)
  malonyl-[ACP] + acetyl-CoA + H(+) = 3-oxobutanoyl-[ACP] + CO2 + CoA [RHEA:12080]
  2-methylpropanoyl-CoA + malonyl-[ACP] + H(+) = 4-methyl-3-oxopentanoyl-[ACP] + CO2 + CoA [RHEA:42268]
  3-methylbutanoyl-CoA + malonyl-[ACP] + H(+) = 5-methyl-3-oxohexanoyl-[ACP] + CO2 + CoA [RHEA:42272]
  (2S)-2-methylbutanoyl-CoA + malonyl-[ACP] + H(+) = (4S)-4-methyl-3-oxohexanoyl-[ACP] + CO2 + CoA [RHEA:42276]
Member: 3-oxoacyl-[acyl-carrier-protein] reductase (EC 1.1.1.100). Genes: fabG (I8751_05275, A0A8J7L495)
  a (3R)-hydroxyacyl-[ACP] + NADP(+) = a 3-oxoacyl-[ACP] + NADPH + H(+) [RHEA:17397]
Member: beta-ketoacyl-[acyl-carrier-protein] synthase I (EC 2.3.1.41); beta-ketoacyl-[acyl-carrier-protein] synthase II (EC 2.3.1.179). Genes: fabF (I8751_04775, A0A8J7H8X6), fabF (I8751_07830, A0A8J7HBH6)
  a fatty acyl-[ACP] + malonyl-[ACP] + H(+) = a 3-oxoacyl-[ACP] + holo-[ACP] + CO2 [RHEA:22836]
  (9Z)-hexadecenoyl-[ACP] + malonyl-[ACP] + H(+) = 3-oxo-(11Z)-octadecenoyl-[ACP] + holo-[ACP] + CO2 [RHEA:55040]
Other members. Genes: acpP (I8751_04770, A0A8J7H9H5), acpP (I8751_07825, A0A8J7HA10), accB (I8751_00395, A0A8J7HCN7), accB (I8751_12515, A0A8J7L2F6)
